# Candidatus Desulfovibrio trichonymphae Rs-N31

Carbohydrate-active enzymes of this genome, by CAZy family (locus or protein name [GenBank protein]).
Taxonomy ID: 1725232
Lineage: cellular organisms; Bacteria; Pseudomonadati; Thermodesulfobacteriota; Desulfovibrionia; Desulfovibrionales; Desulfovibrionaceae; Desulfovibrio
Glycoside Hydrolases (GH) in 2 proteins; GlycosylTransferases (GT) in 15 proteins

GH13
  RSDT_0297 [BAV91809.1]
GH102
  RSDT_0072 [BAV91584.1]
GT1
  RSDT_0442 (fragment) [BAV91954.1]
GT2
  RSDT_0805 [BAV92317.1]
GT4
  RSDT_0932 [BAV92444.1]
  RSDT_0868 (WcaL) [BAV92380.1]
  RSDT_0476 [BAV91988.1]
  RSDT_0756 [BAV92268.1]
  RSDT_0461 (PglA) [BAV91973.1]
  RSDT_0870 [BAV92382.1]
GT21
  RSDT_0754 [BAV92266.1]
GT28
  RSDT_0350 (MurG) [BAV91862.1]
GT51
  RSDT_0811 (MrcA) [BAV92323.1]
GT119
  RSDT_0351 (FtsW) [BAV91863.1]
  RSDT_0629 (MrdB) [BAV92141.1]
GT121
  RSDT_0646 (RfaL) [BAV92158.1]
GTnc
  RSDT_0945 [BAV92457.1]